Organism: Bos taurus

Receptors in cell-cell communication lists:
- LRP6: listed by ConnectomeDB2025; inferred from the human pair; PMID 22589223
- PTH1R (Parathyroid hormone/parathyroid hormone-related peptide receptor): listed by ConnectomeDB2025; inferred from the human pair; PMID 12947048, 31594997, 9108031
- PTH2R: listed by ConnectomeDB2025; inferred from the human pair; PMID 7797535, 9482662

Ligand: PTH
Protein name: Parathyroid hormone